O-Antigen repeat unit biosynthesis - Gordonia sp. KTR9
KEGG pathway gor00542
Organism: Gordonia sp. KTR9 (Prokaryotes > Bacteria > Actinomycetota > Gordonia)
Genes are placed on KEGG's reference pathway by orthology. The organism may not use every step.
Class: Metabolism > Glycan biosynthesis and metabolism

[Genes]
  KTR9_1859: UDP-N-acetylmuramyl pentapeptide phosphotransferase/UDP-N-acetylglucosamine-1-phosphate transferase [K02851; EC 2.7.8.33, 2.7.8.35]
